Organism: Candida maltosa Xu316. Proteins placed by automatic annotation (unreviewed entries).

Member: galactokinase (EC 2.7.1.6). Genes: G210_2884 (M3JWS3)
  alpha-D-galactose + ATP = alpha-D-galactose 1-phosphate + ADP + H(+) [RHEA:13553]
Member: UDP-glucose--hexose-1-phosphate uridylyltransferase (EC 2.7.7.12). Genes: G210_2881 (M3IKC2)
  alpha-D-galactose 1-phosphate + UDP-alpha-D-glucose = alpha-D-glucose 1-phosphate + UDP-alpha-D-galactose [RHEA:13989]

Pathway: galactose metabolism (carbohydrate metabolism) in Candida maltosa Xu316.
